Organism: Candidozyma pseudohaemuli. Proteins placed by automatic annotation (unreviewed entries).

Sub-pathway: thiamine diphosphate from thiamine
Step 1 of 1: thiamine diphosphokinase (EC 2.7.6.2). Genes: C7M61_004618 (A0A2P7YHC8)
  thiamine + ATP = thiamine diphosphate + AMP + H(+) [RHEA:11576]

Sub-pathway: thiamine phosphate from 4-amino-2-methyl-5-diphosphomethylpyrimidine and 4-methyl-5-(2-phosphoethyl)-thiazole
Step 1 of 1: thiamine phosphate synthase (EC 2.5.1.3); hydroxyethylthiazole kinase (EC 2.7.1.50). Genes: C7M61_002502 (A0A2P7YRJ7)
  4-methyl-5-(2-phosphooxyethyl)-thiazole + 4-amino-2-methyl-5-(diphosphooxymethyl)pyrimidine + H(+) = thiamine phosphate + diphosphate [RHEA:22328]
  2-(2-carboxy-4-methylthiazol-5-yl)ethyl phosphate + 4-amino-2-methyl-5-(diphosphooxymethyl)pyrimidine + 2 H(+) = thiamine phosphate + CO2 + diphosphate [RHEA:47848]
  2-[(2R,5Z)-2-carboxy-4-methylthiazol-5(2H)-ylidene]ethyl phosphate + 4-amino-2-methyl-5-(diphosphooxymethyl)pyrimidine + 2 H(+) = thiamine phosphate + CO2 + diphosphate [RHEA:47844]
  5-(2-hydroxyethyl)-4-methylthiazole + ATP = 4-methyl-5-(2-phosphooxyethyl)-thiazole + ADP + H(+) [RHEA:24212]

Not placed at a step:
Member. Genes: C7M61_002962 (A0A2P7YR17)
  N(6)-(pyridoxal phosphate)-L-lysyl-[4-amino-5-hydroxymethyl-2-methylpyrimidine phosphate synthase] + L-histidyl-[4-amino-5-hydroxymethyl-2-methylpyrimidine phosphate synthase] + 2 Fe(3+) + 4 H2O = L-lysyl-[4-amino-5-hydroxymethyl-2-methylpyrimidine phosphate synthase] + (2S)-2-amino-5-hydroxy-4-oxopentanoyl-[4-amino-5-hydroxymethyl-2-methylpyrimidine phosphate synthase] + 4-amino-2-methyl-5-(phosphooxymethyl)pyrimidine + 3-oxopropanoate + 2 Fe(2+) + 2 H(+) [RHEA:65756]

Pathway: thiamine diphosphate biosynthesis (cofactor biosynthesis) in Candidozyma pseudohaemuli.
